Oxidative phosphorylation in Plasmodium knowlesi

Class: Energy metabolism. Proteins placed by automatic annotation (unreviewed entries).

Member: cytochrome-c oxidase (EC 7.1.1.9). Genes: cox1 (C6ZHD0)
  4 Fe(II)-[cytochrome c] + O2 + 8 H(+)(in) = 4 Fe(III)-[cytochrome c] + 2 H2O + 4 H(+)(out) [RHEA:11436]
